# Oxidative phosphorylation - Emydura macquarii macquarii (eastern short-necked turtle)
KEGG pathway emq00190
Organism: Emydura macquarii macquarii (eastern short-necked turtle) (Eukaryotes > Animals > Reptiles > Testudines)
Derived from the reference map by orthology, which does not show that the pathway is active here.
Only part of this genome's gene assignments is listed here.
Class: Metabolism > Energy metabolism

Reactions:
  Succinate + Quinone => Fumarate + Hydroquinone. Quinone + Succinate <=> Hydroquinone + Fumarate (R02164, EC 1.3.5.1). Catalysed by succinate dehydrogenase (ubiquinone) cytochrome b560 subunit: SDHC (137167358).
  Ubiquinone + NADH + H+ => Ubiquinol + NAD+. Ubiquinone + NADH + H+ + 4 H+ <=> Ubiquinol + NAD+ + 4 H+ (R11945, EC 7.1.1.2). Catalysed by NADH dehydrogenase (ubiquinone) Fe-S protein 1: NDUFS1 (137153465); NADH dehydrogenase (ubiquinone) Fe-S protein 8: NDUFS8 (137154808); NADH dehydrogenase (ubiquinone) flavoprotein 1: NDUFV1 (137154822); NADH dehydrogenase (ubiquinone) flavoprotein 2: NDUFV2 (137152766).

Other genes on the map:
  CYC1 (137161105): ubiquinol-cytochrome c reductase cytochrome c1 subunit [K00413]
  UQCRC2 (137155049): ubiquinol-cytochrome c reductase core subunit 2 [K00415]
  UQCRH (137166193): ubiquinol-cytochrome c reductase subunit 6 [K00416]
  UQCRQ (137165240): ubiquinol-cytochrome c reductase subunit 8 [K00418]
  UQCR10 (137154524): ubiquinol-cytochrome c reductase subunit 9 [K00419]
  ATP4A (137160054): H+/K+-exchanging ATPase subunit alpha [K01542; EC 7.2.2.19]
  ATP4B (137163368): H+/K+-exchanging ATPase subunit beta [K01543; EC 7.2.2.19]
  ATP12A (137163926): non-gastric H+/K+-exchanging ATPase [K01544; EC 7.2.2.19]
  ATP5PB (137160300): F-type H+-transporting ATPase subunit b [K02127]
  ATP5MC2 (137140922): F-type H+-transporting ATPase subunit c [K02128]
  ATP5MC1 (137148386): F-type H+-transporting ATPase subunit c [K02128]
  ATP5MC3 (137153626): F-type H+-transporting ATPase subunit c [K02128]
  ATP5ME (137156503): F-type H+-transporting ATPase subunit e [K02129]
  ATP5MF (137144124): F-type H+-transporting ATPase subunit f [K02130]
  ATP5F1A (137151139): F-type H+-transporting ATPase subunit alpha [K02132]
  ATP5F1B (137140944): F-type H+-transporting ATPase subunit beta [K02133; EC 7.1.2.2]
  137152988: F-type H+-transporting ATPase subunit beta [K02133; EC 7.1.2.2]
  ATP5F1D (137157507): F-type H+-transporting ATPase subunit delta [K02134]
  ATP5F1E (137157340): F-type H+-transporting ATPase subunit epsilon [K02135]
  ATP5F1C (137144559): F-type H+-transporting ATPase subunit gamma [K02136]
  ATP5PO (137164648): F-type H+-transporting ATPase subunit O [K02137]
  ATP5PD (137152685): F-type H+-transporting ATPase subunit d [K02138]
  ATP5MG (137165163): F-type H+-transporting ATPase subunit g [K02140]
  ATP6V1H (137156761): V-type H+-transporting ATPase subunit H [K02144]
  ATP6V1A (137151661): V-type proton ATPase catalytic subunit A [K02145; EC 7.1.2.2]
  ATP6V0D1 (137156166): V-type H+-transporting ATPase subunit d [K02146]
  ATP6V0D2 (137156787): V-type H+-transporting ATPase subunit d [K02146]
  ATP6V1B1 (137143608): V-type H+-transporting ATPase subunit B [K02147]
  ATP6V1B2 (137150121): V-type H+-transporting ATPase subunit B [K02147]
  ATP6V1C1 (137146178): V-type H+-transporting ATPase subunit C [K02148]
  ATP6V1C2 (137150756): V-type H+-transporting ATPase subunit C [K02148]
  ATP6V1D (137159443): V-type H+-transporting ATPase subunit D [K02149]
  ATP6V1E1 (137145340): V-type H+-transporting ATPase subunit E [K02150]
  ATP6V1F (137144560): V-type H+-transporting ATPase subunit F [K02151]
  ATP6V1G3 (137146739): V-type H+-transporting ATPase subunit G [K02152]
  ATP6V1G1 (137148933): V-type H+-transporting ATPase subunit G [K02152]
  ATP6V1G2 (137161161): V-type H+-transporting ATPase subunit G [K02152]
  ATP6V0E2 (137146067): V-type H+-transporting ATPase subunit e [K02153]
  ATP6V0E1 (137165846): V-type H+-transporting ATPase subunit e [K02153]
  ATP6V0A4 (137145506): V-type H+-transporting ATPase subunit a [K02154]
  137147601: V-type H+-transporting ATPase subunit a [K02154]
  ATP6V0A1 (137148500): V-type H+-transporting ATPase subunit a [K02154]
  TCIRG1 (137154805): V-type H+-transporting ATPase subunit a [K02154]
  COX10 (137152772): heme o synthase [K02257; EC 2.5.1.141]
  COX11 (137152646): cytochrome c oxidase assembly protein subunit 11 [K02258]
  COX17 (137151686): cytochrome c oxidase assembly protein subunit 17 [K02260]
  COX4I1 (137147812): cytochrome c oxidase subunit 4 [K02263]
  COX4I2 (137156962): cytochrome c oxidase subunit 4 [K02263]
  COX5A (137144375): cytochrome c oxidase subunit 5a [K02264]
  COX5B (137147896): cytochrome c oxidase subunit 5b [K02265]
  137156262: cytochrome c oxidase subunit 5b [K02265]
  137141596: cytochrome c oxidase subunit 6a [K02266]
  COX6A1 (137154439): cytochrome c oxidase subunit 6a [K02266]
  COX6B2 (137143108): cytochrome c oxidase subunit 6b [K02267]
  COX6B1 (137149455): cytochrome c oxidase subunit 6b [K02267]
  COX6C (137146089): cytochrome c oxidase subunit 6c [K02268]
  COX7A2 (137143055): cytochrome c oxidase subunit 7a [K02270]
  COX7A1 (137158842): cytochrome c oxidase subunit 7a [K02270]
  COX7A2L (137164286): cytochrome c oxidase subunit 7a [K02270]
  COX7B (137153159): cytochrome c oxidase subunit 7b [K02271]
  COX7C (137167030): cytochrome c oxidase subunit 7c [K02272]
  ATP6V0B (137166161): V-type H+-transporting ATPase 21kDa proteolipid subunit [K03661]
  NDUFS4 (137151256): NADH dehydrogenase (ubiquinone) Fe-S protein 4 [K03937]
  NDUFS5 (137143864): NADH dehydrogenase (ubiquinone) Fe-S protein 5 [K03938]
  NDUFS6 (137159257): NADH dehydrogenase (ubiquinone) Fe-S protein 6 [K03939]
  NDUFV3 (137151016): NADH dehydrogenase (ubiquinone) flavoprotein 3 [K03944]
  NDUFA2 (137165586): NADH dehydrogenase (ubiquinone) 1 alpha subcomplex subunit 2 [K03946]
  NDUFA3 (137151992): NADH dehydrogenase (ubiquinone) 1 alpha subcomplex subunit 3 [K03947]
  NDUFA5 (137163876): NADH dehydrogenase (ubiquinone) 1 alpha subcomplex subunit 5 [K03949]
  NDUFA8 (137148674): NADH dehydrogenase (ubiquinone) 1 alpha subcomplex subunit 8 [K03952]
  NDUFA9 (137141921): NADH dehydrogenase (ubiquinone) 1 alpha subcomplex subunit 9 [K03953]
  NDUFAB1 (137144091): NADH dehydrogenase (ubiquinone) 1 alpha/beta subcomplex 1, acyl-carrier protein [K03955]
  NDUFB2 (137145438): NADH dehydrogenase (ubiquinone) 1 beta subcomplex subunit 2 [K03958]
  NDUFB3 (137153499): NADH dehydrogenase (ubiquinone) 1 beta subcomplex subunit 3 [K03959]
  NDUFB5 (137145620): NADH dehydrogenase (ubiquinone) 1 beta subcomplex subunit 5 [K03961]
  NDUFB8 (137140910): NADH dehydrogenase (ubiquinone) 1 beta subcomplex subunit 8 [K03964]
  NDUFB10 (137144137): NADH dehydrogenase (ubiquinone) 1 beta subcomplex subunit 10 [K03966]
  137159683: NADH dehydrogenase (ubiquinone) 1 subunit C1 [K03967]
  NDUFC1 (137166309): NADH dehydrogenase (ubiquinone) 1 subunit C1 [K03967]
  137153610: cytochrome c [K08738]
  CYCS (137162326): cytochrome c [K08738]
  NDUFB11 (137155859): NADH dehydrogenase (ubiquinone) 1 beta subcomplex subunit 11 [K11351]
  NDUFA12 (137160869): NADH dehydrogenase (ubiquinone) 1 alpha subcomplex subunit 12 [K11352]
  NDUFA13 (137161229): NADH dehydrogenase (ubiquinone) 1 alpha subcomplex subunit 13 [K11353]

Modules complete in this genome:
  NADH dehydrogenase (ubiquinone) Fe-S protein/flavoprotein complex, mitochondria (M00143)
  V-type ATPase, eukaryotes (M00160)
